Tyrosine metabolism in Pontibacter indicus LP100
Subsystem of EMBL GEMs Pontibacter indicus LP100, a genome-scale metabolic model of Pontibacter indicus LP100. It holds 6 reactions and 3 genes.
The model file names no subsystems; reactions are grouped by the subsystem or pathway that their identifiers have in BiGG, VMH, KEGG or MetaCyc, so a group may be only a fragment of its pathway.

- 3-(4-Hydroxyphenyl)pyruvate + O2 => CO2 + Homogentisate in the cytosol. 4 Hydroxyphenylpyruvateoxygen oxidoreductase (EC 1.13.11.27), encoded by WP_076670414.1.
- O2 + Homogentisate => H+ + 4 Maleylacetoacetate in the cytosol. Homogentisateoxygen 1 2 oxidoreductase  decyclizing (EC 1.13.11.5), no gene assigned.
- 4 Maleylacetoacetate => 4 Fumarylacetoacetate in the cytosol. Maleylacetoacetate isomerase (EC 5.2.1.2), no gene assigned.
- H2O + 4 Fumarylacetoacetate => Acetoacetate + Fumarate + H+ in the cytosol. Fumarylacetoacetase (EC 3.7.1.2), encoded by WP_076671330.1.
- 5-Carboxymethyl-2-hydroxymuconate => 5-Carboxy-2-oxohept-3-enedioate in the cytosol. 5 carboxymethyl 2 hydroxymuconate delta isomerase (EC 5.3.3.10), no gene assigned.
- 2-Hydroxyhepta-2-4-dienedioate <=> 2-Oxohept-3-ene-1,7-dioate in the cytosol. 2-hydroxyhepta-2,4-diene-1,7-dioate isomerase, encoded by WP_076670444.1.

Genes: WP_076670414.1, WP_076671330.1, WP_076670444.1